Organism: Tripterygium wilfordii
Source: MapMan bin assignment (PLAZA 5.0)

Subunit (2):
TWI79G1148, TWI60G0417

Subunit beta (1):
TWI60G0604

MapMan bin: Amino acid metabolism > degradation > branched-chain amino acid > branched-chain alpha-keto acid dehydrogenase complex > E1 2-oxoisovalerate dehydrogenase subcomplex
Identifier: 4.2.7.2.1
Parent bin: Amino acid metabolism > degradation > branched-chain amino acid > branched-chain alpha-keto acid dehydrogenase complex
Child terms with annotated genes: Amino acid metabolism > degradation > branched-chain amino acid > branched-chain alpha-keto acid dehydrogenase complex > E1 2-oxoisovalerate dehydrogenase subcomplex > subunit alpha (2); Amino acid metabolism > degradation > branched-chain amino acid > branched-chain alpha-keto acid dehydrogenase complex > E1 2-oxoisovalerate dehydrogenase subcomplex > subunit beta (1)
